Fatty acid biosynthesis in Galerina marginata CBS 339.88

Class: Lipid metabolism. Proteins placed by automatic annotation (unreviewed entries).

Member: very-long-chain (3R)-3-hydroxyacyl-CoA dehydratase (EC 4.2.1.134). Genes: GALMADRAFT_249486 (A0A067SWZ6)
  a very-long-chain (3R)-3-hydroxyacyl-CoA = a very-long-chain (2E)-enoyl-CoA + H2O [RHEA:45812]
Member: very-long-chain 3-oxoacyl-CoA reductase (EC 1.1.1.330). Genes: GALMADRAFT_249268 (A0A067T8E2)
  a very-long-chain (3R)-3-hydroxyacyl-CoA + NADP(+) = a very-long-chain 3-oxoacyl-CoA + NADPH + H(+) [RHEA:48680]
